NAD(+) biosynthesis in Aliikangiella marina

Class: Cofactor biosynthesis. Proteins placed by automatic annotation (unreviewed entries).

Sub-pathway: iminoaspartate from L-aspartate (oxidase route)
Step 1 of 1: L-aspartate oxidase (EC 1.4.3.16). Genes: nadB (FLL45_15270, A0A545T6H9)
  L-aspartate + O2 = iminosuccinate + H2O2 [RHEA:25876]

Sub-pathway: nicotinate D-ribonucleotide from nicotinate
Step 1 of 1: nicotinate phosphoribosyltransferase (EC 6.3.4.21). Genes: pncB (FLL45_18650, A0A545T4S4)
  5-phospho-alpha-D-ribose 1-diphosphate + nicotinate + ATP + H2O = nicotinate beta-D-ribonucleotide + ADP + phosphate + diphosphate [RHEA:36163]

Sub-pathway: quinolinate from L-kynurenine
Step 1 of 3: kynurenine 3-monooxygenase (EC 1.14.13.9). Genes: kmo (FLL45_13205, A0A545T9C4)
  L-kynurenine + NADPH + O2 + H(+) = 3-hydroxy-L-kynurenine + NADP(+) + H2O [RHEA:20545]
Step 2 of 3: kynureninase (EC 3.7.1.3). Genes: kynU (FLL45_13210, A0A545T9D7), kynU (FLL45_04775, A0A545TK52)
  3-hydroxy-L-kynurenine + H2O = 3-hydroxyanthranilate + L-alanine + H(+) [RHEA:25143]
  L-kynurenine + H2O = anthranilate + L-alanine + H(+) [RHEA:16813]
Step 3 of 3: 3-hydroxyanthranilate 3,4-dioxygenase (EC 1.13.11.6). Genes: nbaC (FLL45_13220, A0A545TA96)
  3-hydroxyanthranilate + O2 = (2Z,4Z)-2-amino-3-carboxymuconate 6-semialdehyde [RHEA:17953]

Sub-pathway: nicotinate D-ribonucleotide from quinolinate
Step 1 of 1: nicotinate-nucleotide diphosphorylase (carboxylating) (EC 2.4.2.19). Genes: nadC (FLL45_19705, A0A545T2E2)
  nicotinate beta-D-ribonucleotide + CO2 + diphosphate = quinolinate + 5-phospho-alpha-D-ribose 1-diphosphate + 2 H(+) [RHEA:12733]

Sub-pathway: deamido-NAD(+) from nicotinate D-ribonucleotide
Step 1 of 1: nicotinate-nucleotide adenylyltransferase (EC 2.7.7.18). Genes: nadD (FLL45_14005, A0A545T9S9)
  nicotinate beta-D-ribonucleotide + ATP + H(+) = deamido-NAD(+) + diphosphate [RHEA:22860]

Sub-pathway: NAD(+) from deamido-NAD(+) (L-Gln route)
Step 1 of 1: NAD(+) synthase (glutamine-hydrolyzing) (EC 6.3.5.1). Genes: nadE (FLL45_18655, A0A545T4S8)
  deamido-NAD(+) + L-glutamine + ATP + H2O = L-glutamate + AMP + diphosphate + NAD(+) + H(+) [RHEA:24384]

Sub-pathway: NAD(+) from deamido-NAD(+) (ammonia route)
Step 1 of 1: NAD(+) synthase (EC 6.3.1.5). Genes: nadE (FLL45_03400, A0A545TIF9)
  deamido-NAD(+) + NH4(+) + ATP = AMP + diphosphate + NAD(+) + H(+) [RHEA:21188]

Not placed at a step:
Other members. Genes: nadA (FLL45_05805, A0A545TJU6)
